Protein modification > cysteine disulfide formation > endoplasmic reticulum > protein disulfide isomerase (PDI-L)
Coffea canephora, MapMan bin assignment (PLAZA 5.0)

Identifier: 18.12.1.4
Parent bin: Protein modification > cysteine disulfide formation > endoplasmic reticulum

Genes assigned to this bin (5):
Cc01_g11140, Cc04_g03120, Cc07_g21280, Cc09_g02110, Cc10_g12060
